Tetrahydrofolate interconversion in Thiopseudomonas denitrificans

Class: One-carbon metabolism. Proteins placed by automatic annotation (unreviewed entries).

Member: glycine hydroxymethyltransferase (EC 2.1.2.1). Genes: glyA (DFQ45_10274, A0A4R6U3N7)
  (6R)-5,10-methylene-5,6,7,8-tetrahydrofolate + glycine + H2O = (6S)-5,6,7,8-tetrahydrofolate + L-serine [RHEA:15481]
Member: methylenetetrahydrofolate reductase (NADH) (EC 1.5.1.54); methylenetetrahydrofolate reductase [NAD(P)H] (EC 1.5.1.20). Genes: DFQ45_102302 (A0A4R6U028), DFQ45_11213 (A0A4V3D4I8)
  (6S)-5-methyl-5,6,7,8-tetrahydrofolate + NAD(+) = (6R)-5,10-methylene-5,6,7,8-tetrahydrofolate + NADH + H(+) [RHEA:19821]
Member: methylenetetrahydrofolate dehydrogenase (NADP(+)) (EC 1.5.1.5); methenyltetrahydrofolate cyclohydrolase (EC 3.5.4.9). Genes: folD (DFQ45_102271, A0A4R6U003)
  (6R)-5,10-methylene-5,6,7,8-tetrahydrofolate + NADP(+) = (6R)-5,10-methenyltetrahydrofolate + NADPH [RHEA:22812]
  (6R)-5,10-methenyltetrahydrofolate + H2O = (6R)-10-formyltetrahydrofolate + H(+) [RHEA:23700]
